CTP biosynthesis via de novo pathway in Legionella longbeachae NSW150

Class: Pyrimidine metabolism. Proteins placed by automatic annotation (unreviewed entries).

Sub-pathway: UDP from UMP (UMPK route)
Step 1 of 1: UMP kinase (EC 2.7.4.22). Genes: pyrH (LLO_1718, D3HT53)
  UMP + ATP = UDP + ADP [RHEA:24400]

Sub-pathway: CTP from UDP
Step 2 of 2: CTP synthase (glutamine hydrolyzing) (EC 6.3.4.2). Genes: pyrG (LLO_1039, D3HR64)
  UTP + L-glutamine + ATP + H2O = CTP + L-glutamate + ADP + phosphate + 2 H(+) [RHEA:26426]
  L-glutamine + H2O = L-glutamate + NH4(+) [RHEA:15889]
  UTP + NH4(+) + ATP = CTP + ADP + phosphate + 2 H(+) [RHEA:16597]
